L-arginine biosynthesis in Methanococcoides methylutens

Class: Amino-acid biosynthesis. Proteins placed by automatic annotation (unreviewed entries).

Sub-pathway: L-ornithine and N-acetyl-L-glutamate from L-glutamate and N(2)-acetyl-L-ornithine (cyclic)
Step 1 of 1: glutamate N-acetyltransferase (EC 2.3.1.35). Genes: argJ (LI82_10400, A0A099SZ32)
  N(2)-acetyl-L-ornithine + L-glutamate = N-acetyl-L-glutamate + L-ornithine [RHEA:15349]

Sub-pathway: N(2)-acetyl-L-ornithine from L-glutamate
Step 2 of 4: acetylglutamate kinase (EC 2.7.2.8). Genes: argB (LI82_02190, A0A099T312)
  N-acetyl-L-glutamate + ATP = N-acetyl-L-glutamyl 5-phosphate + ADP [RHEA:14629]
Step 3 of 4: N-acetyl-gamma-glutamyl-phosphate reductase (EC 1.2.1.38). Genes: argC (LI82_10410, A0A099SZQ6)
  N-acetyl-L-glutamate 5-semialdehyde + phosphate + NADP(+) = N-acetyl-L-glutamyl 5-phosphate + NADPH + H(+) [RHEA:21588]
Step 4 of 4: acetylornithine transaminase (EC 2.6.1.11). Genes: argD (LI82_04625, A0A099T333)
  N(2)-acetyl-L-ornithine + 2-oxoglutarate = N-acetyl-L-glutamate 5-semialdehyde + L-glutamate [RHEA:18049]

Sub-pathway: carbamoyl phosphate from bicarbonate
Step 1 of 1: carbamoyl-phosphate synthase (glutamine-hydrolyzing) (EC 6.3.5.5). Genes: carA (LI82_08010, A0A099SXQ7)
  hydrogencarbonate + L-glutamine + 2 ATP + H2O = carbamoyl phosphate + L-glutamate + 2 ADP + phosphate + 2 H(+) [RHEA:18633]
  L-glutamine + H2O = L-glutamate + NH4(+) [RHEA:15889]
Step 1 of 1: carbamoyl-phosphate synthase (glutamine-hydrolyzing) (EC 6.3.5.5); carbamoyl-phosphate synthase (ammonia) (EC 6.3.4.16). Genes: carB (LI82_08015, A0A099T0H5)
  hydrogencarbonate + L-glutamine + 2 ATP + H2O = carbamoyl phosphate + L-glutamate + 2 ADP + phosphate + 2 H(+) [RHEA:18633]
  hydrogencarbonate + NH4(+) + 2 ATP = carbamoyl phosphate + 2 ADP + phosphate + 2 H(+) [RHEA:18029]

Sub-pathway: L-arginine from L-ornithine and carbamoyl phosphate
Step 2 of 3: argininosuccinate synthase (EC 6.3.4.5). Genes: argG (LI82_08020, A0A099SXU0)
  L-citrulline + L-aspartate + ATP = 2-(N(omega)-L-arginino)succinate + AMP + diphosphate + H(+) [RHEA:10932]
Step 3 of 3: argininosuccinate lyase (EC 4.3.2.1). Genes: argH (LI82_08610, A0A099T0S5)
  2-(N(omega)-L-arginino)succinate = fumarate + L-arginine [RHEA:24020]
